Organism: Centipeda periodontii DSM 2778. Proteins placed by automatic annotation (unreviewed entries).

Sub-pathway: cob(II)yrinate a,c-diamide from sirohydrochlorin (anaerobic route)
Step 6 of 10: cobalt-precorrin-5B (C(1))-methyltransferase (EC 2.1.1.195). Genes: cbiD (HMPREF9081_1466, F5RMI0)
  Co-precorrin-5B + S-adenosyl-L-methionine = Co-precorrin-6A + S-adenosyl-L-homocysteine [RHEA:26285]
Step 10 of 10: cobyrinate a,c-diamide synthase (glutamine-hydrolyzing) (EC 6.3.5.11). Genes: cbiA (HMPREF9081_1458, F5RMH2)
  cob(II)yrinate + 2 L-glutamine + 2 ATP + 2 H2O = cob(II)yrinate a,c diamide + 2 L-glutamate + 2 ADP + 2 phosphate + 2 H(+) [RHEA:26289]

Sub-pathway: adenosylcobalamin from cob(II)yrinate a,c-diamide
Step 2 of 7: corrinoid adenosyltransferase (EC 2.5.1.17). Genes: HMPREF9081_0760 (F5RKH5)
  2 cob(II)alamin + reduced [electron-transfer flavoprotein] + 2 ATP = 2 adenosylcob(III)alamin + 2 triphosphate + oxidized [electron-transfer flavoprotein] + 3 H(+) [RHEA:28671]
  2 cob(II)yrinate a,c diamide + reduced [electron-transfer flavoprotein] + 2 ATP = 2 adenosylcob(III)yrinate a,c-diamide + 2 triphosphate + oxidized [electron-transfer flavoprotein] + 3 H(+) [RHEA:11528]
Step 5 of 7: adenosylcobinamide-phosphate guanylyltransferase (EC 2.7.7.62); adenosylcobinamide kinase (EC 2.7.1.156). Genes: cobU (HMPREF9081_1457, F5RMH1)
  adenosylcob(III)inamide phosphate + GTP + H(+) = adenosylcob(III)inamide-GDP + diphosphate [RHEA:22712]
  adenosylcob(III)inamide + GTP = adenosylcob(III)inamide phosphate + GDP + H(+) [RHEA:15765]
  adenosylcob(III)inamide + ATP = adenosylcob(III)inamide phosphate + ADP + H(+) [RHEA:15769]
Step 7 of 7: adenosylcobinamide-GDP ribazoletransferase (EC 2.7.8.26). Genes: cobS (HMPREF9081_1454, F5RMG8)
  alpha-ribazole 5'-phosphate + adenosylcob(III)inamide-GDP = adenosylcob(III)alamin 5'-phosphate + GMP + H(+) [RHEA:23560]
  alpha-ribazole + adenosylcob(III)inamide-GDP = adenosylcob(III)alamin + GMP + H(+) [RHEA:16049]

Not placed at a step:
Other members. Genes: cbiL (HMPREF9081_0722, F5RKD7), cobD (HMPREF9081_1455, F5RMG9), cobQ (HMPREF9081_1456, F5RMH0), cobH (HMPREF9081_1459, F5RMH3), cobK (HMPREF9081_1460, F5RMH4), cobJ (HMPREF9081_1461, F5RMH5), cobM (HMPREF9081_1463, F5RMH7), cbiE (HMPREF9081_1464, F5RMH8), cobL (HMPREF9081_1465, F5RMH9)

Pathway: adenosylcobalamin biosynthesis (cofactor biosynthesis) in Centipeda periodontii DSM 2778.
